Galactose metabolism in unclassified Lachnospiraceae (metagenomic species pangenome msp_1405)
Subsystem of Gut microbiome atlas model msp_1405, a genome-scale metabolic model of unclassified Lachnospiraceae (metagenomic species pangenome msp_1405). It holds 17 reactions.
The model file names no subsystems; reactions are grouped by the subsystem or pathway that their identifiers have in BiGG, VMH, KEGG or MetaCyc, so a group may be only a fragment of its pathway.

1. Galactosylglycerol galactohydrolase (rxn00819), EC 3.2.1.22
   H2O + Galactosylglycerol => Glycerol + Galactose  (cytosol)

2. ATP:D-galactose 1-phosphotransferase (rxn00808), EC 2.7.1.6
   ATP + Galactose => ADP + D-Galactose 1-phosphate  (cytosol)

3. UDPglucose:alpha-D-galactose-1-phosphate uridylyltransferase (rxn00701), EC 2.7.7.12
   UDP-glucose + D-Galactose 1-phosphate <=> UDP-galactose + Glucose-1-phosphate  (cytosol)

4. 1-alpha-D-Galactosyl-myo-inositol galactohydrolase (rxn00890), EC 3.2.1.22
   H2O + Galactinol => Galactose + L-Inositol  (cytosol)

5. Epimelibiose galactohydrolase (rxn00977), EC 3.2.1.22
   H2O + Epimelibiose => Galactose + D-Mannose  (cytosol)

6. Melibiitol galactohydrolase (rxn02093), EC 3.2.1.22
   H2O + Melibiitol => Galactose + Sorbitol  (cytosol)

7. ATP:D-tagatose-6-phosphate 1-phosphotransferase (rxn02314), EC 2.7.1.11, 2.7.1.144, 2.7.1.145, 2.7.1.56
   ATP + D-Tagatose 6-phosphate => ADP + D-Tagatose 1,6-biphosphate  (cytosol)

8. ITP:D-Tagatose 6-phosphate 1-phosphotransferase (rxn02317), EC 2.7.1.11
   ITP + D-Tagatose 6-phosphate <=> IDP + D-Tagatose 1,6-biphosphate  (cytosol)

9. CTP:D-Tagatose 6-phosphate 1-phosphotransferase (rxn02315), EC 2.7.1.11
   CTP + D-Tagatose 6-phosphate => CDP + D-Tagatose 1,6-biphosphate  (cytosol)

10. UTP:D-Tagatose 6-phosphate 1-phosphotransferase (rxn02316), EC 2.7.1.11
   UTP + D-Tagatose 6-phosphate => UDP + D-Tagatose 1,6-biphosphate  (cytosol)

11. a-galactosidase (stachyose) (rxn02596), EC 3.2.1.22
   H2O + Stachyose => Galactose + Melitose  (cytosol)

12. Raffinose galactohydrolase (rxn00818), EC 3.2.1.22
   H2O + Melitose => Sucrose + Galactose  (cytosol)

13. alpha-D-Glucoside glucohydrolase (rxn00575), EC 3.2.1.20, 3.2.1.26, 3.2.1.48
   H2O + Sucrose => D-Glucose + D-Fructose  (cytosol)

14. Raffinose fructohydrolase (rxn01737), EC 3.2.1.26
   H2O + Melitose => D-Fructose + Melibiose  (cytosol)

15. alpha-D-Glucoside glucohydrolase (rxn00817), EC 3.2.1.20, 3.2.1.22
   H2O + Melibiose => D-Glucose + Galactose  (cytosol)

16. Stachyose fructohydrolase (rxn02597), EC 3.2.1.26
   H2O + Stachyose => D-Fructose + Manninotriose  (cytosol)

17. rxn03838, EC 3.2.1.22
   H2O + Manninotriose => Galactose + Melibiose  (cytosol)